Carbohydrate metabolism > nucleotide sugar biosynthesis > UDP-D-xylose biosynthesis
Pisum sativum, MapMan bin assignment (PLAZA 5.0)

Identifier: 3.13.5
Parent bin: Carbohydrate metabolism > nucleotide sugar biosynthesis
Child terms with annotated genes: Carbohydrate metabolism > nucleotide sugar biosynthesis > UDP-D-xylose biosynthesis > UDP-D-glucuronic acid decarboxylase (6); Carbohydrate metabolism > nucleotide sugar biosynthesis > UDP-D-xylose biosynthesis > UDP-D-apiose / UPD-D-xylose synthetase (2)

Carbohydrate metabolism > nucleotide sugar biosynthesis > UDP-D-xylose biosynthesis > UDP-D-glucuronic acid decarboxylase (6):
- Psat5g282880
- Psat6g165480
- Psat6g066200
- Psat7g217760
- Psat4g026720
- Psat6g066240

Carbohydrate metabolism > nucleotide sugar biosynthesis > UDP-D-xylose biosynthesis > UDP-D-apiose / UPD-D-xylose synthetase (2):
Psat0ss7220g0080 Psat7g188400
